Polypeptide chain elongation in Aureitalea marina

Class: Protein biosynthesis. Proteins placed by automatic annotation (unreviewed entries).

Other members. Genes: efp (BST85_05700, A0A2S7KPA5)
